One subsystem of EMBL GEMs Chromobacterium violaceum ATCC 12472, a genome-scale metabolic model of Chromobacterium violaceum ATCC 12472: 13 reactions and 21 genes.
The model file names no subsystems; reactions are grouped by the subsystem or pathway that their identifiers have in BiGG, VMH, KEGG or MetaCyc, so a group may be only a fragment of its pathway.

- Cys-Gly + H2O -> L-Cysteine + Glycine in the cytosol. Alanyl aminopeptidase (cys-gly) (EC 3.4.13.18), encoded by CV_RS05360 or pepN or CV_RS13205 or CV_RS14260.
- O-Acetyl-L-serine + Reduced thioredoxin + Thiosulfate <-> Acetate + L-Cysteine + H+ + Sulfite + Oxidized thioredoxin in the cytosol. Cysteine synthase  Thiosulfate (EC 2.5.1.47, 2.5.1.49, 4.2.99.8), encoded by WP_080509061.1.
- L-Cysteine + H2O -> Hydrogen sulfide + Ammonium + Pyruvate in the cytosol. Cysteine Desulfhydrase (EC 4.4.1.8), encoded by CV_RS05715 or CV_RS13360 or CV_RS20015.
- O-Acetyl-L-serine + Hydrogen sulfide -> Acetate + L-Cysteine + H+ in the cytosol. Cysteine synthase (EC 2.5.1.65), encoded by cysK or WP_080509042.1.
- L-Cysteine -> L-Alanine + Sulfur in the cytosol. Cysteine desulfurase, encoded by CV_RS05360.
- O-Acetyl-L-serine + Hydrogen sulfide -> Acetate + L-Cysteine in the cytosol. Cysteine synthase (EC 2.5.1.47, 2.5.1.65), encoded by WP_080509061.1.
- ATP + GTP + H2O + Sulfate -> Adenosine 5'-phosphosulfate + GDP + Phosphate + Diphosphate in the cytosol. Sulfate adenyltransferase (EC 2.7.7.4), encoded by tuf or (cysD and cysN).
- Adenosine 5'-phosphosulfate + ATP -> ADP + H+ + 3'-Phosphoadenylyl sulfate in the cytosol. Adenylyl-sulfate kinase (EC 2.7.1.25), encoded by cysC or apbC.
- 3'-Phosphoadenylyl sulfate + Reduced thioredoxin -> 2 H+ + Adenosine 3',5'-bisphosphate + Sulfite + Oxidized thioredoxin in the cytosol. Phosphoadenylyl-sulfate reductase (thioredoxin) (EC 1.8.4.8), encoded by trxA or trxA.
- H2O + Adenosine 3',5'-bisphosphate -> AMP + Phosphate in the cytosol. 3',5'-bisphosphate nucleotidase (EC 3.1.3.7), encoded by CV_RS07715.
- Glutaredoxin (reduced) + 3'-Phosphoadenylyl sulfate -> Glutaredoxin (oxidized) + 2 H+ + Adenosine 3',5'-bisphosphate + Sulfite in the cytosol. Phosphoadenylyl-sulfate reductase (glutaredoxin) (EC 1.8.4.8), encoded by grxC or grxD.
- Acetyl-CoA + L-Serine <-> O-Acetyl-L-serine + CoA in the cytosol. Serine O-acetyltransferase (EC 2.3.1.30), encoded by cysE.
- O-Acetyl-L-serine + Thiosulfate -> Acetate + S-Sulfo-L-cysteine in the cytosol. O-acetyl-L-serine sulfhydrylase (EC 2.5.1.47), encoded by fliI or WP_080509042.1 or WP_080509061.1.

Subsystem: Cysteine Metabolism